# Glycolysis / Gluconeogenesis - Parabacteroides sp. CT06
KEGG pathway parc00010
Organism: Parabacteroides sp. CT06 (Prokaryotes > Bacteria > Bacteroidota > Parabacteroides)
Genes are placed on KEGG's reference pathway by orthology. The organism may not use every step.
Class: Metabolism > Carbohydrate metabolism

Glycolysis is the process of converting glucose into pyruvate and generating small amounts of ATP (energy) and NADH (reducing power). It is a central pathway that produces important precursor metabolites: six-carbon compounds of glucose-6P and fructose-6P and three-carbon compounds of glycerone-P, glyceraldehyde-3P, glycerate-3P, phosphoenolpyruvate, and pyruvate. Acetyl-CoA, another important precursor metabolite, is produced by oxidative decarboxylation of pyruvate. When the enzyme genes of this pathway are examined in completely sequenced genomes, the reaction steps of three-carbon compounds from glycerone-P to pyruvate form a conserved core module, which is found in almost all organisms and which sometimes contains operon structures in bacterial genomes. Gluconeogenesis is a synthesis pathway of glucose from noncarbohydrate precursors. It is essentially a reversal of glycolysis with minor variations of alternative paths.

## Glycolysis (Embden-Meyerhof pathway), glucose => pyruvate (module M00001, complete in this genome)
(1) alpha-D-Glucose => alpha-D-Glucose 6-phosphate. ATP + alpha-D-Glucose <=> ADP + alpha-D-Glucose 6-phosphate (R01786, EC 2.7.1.1, 2.7.1.2). Catalysed by hexokinase: CI960_09965; glucokinase: CI960_01060, CI960_05545, CI960_06515, CI960_14415, CI960_20625.
(2) alpha-D-Glucose 6-phosphate <=> D-Fructose 6-phosphate (R13199, EC 5.3.1.9). Catalysed by glucose-6-phosphate isomerase: CI960_03845.
(3) D-Fructose 6-phosphate => D-Fructose 1,6-bisphosphate. ATP + D-Fructose 6-phosphate <=> ADP + D-Fructose 1,6-bisphosphate (R00756, EC 2.7.1.11). Catalysed by 6-phosphofructokinase 1: pfkA (CI960_00605), pfkA (CI960_01845); ATP-dependent phosphofructokinase / diphosphate-dependent phosphofructokinase: CI960_20400.
(4) D-Fructose 1,6-bisphosphate <=> Glycerone phosphate + D-Glyceraldehyde 3-phosphate (R01068, EC 4.1.2.13). Catalysed by fructose-bisphosphate aldolase, class II: fba (CI960_14825); fructose-bisphosphate aldolase, class I: CI960_00625, CI960_11645.
(5) Glycerone phosphate <=> D-Glyceraldehyde 3-phosphate. D-Glyceraldehyde 3-phosphate <=> Glycerone phosphate (R01015, EC 5.3.1.1). Catalysed by triosephosphate isomerase (TIM): CI960_19710.
(6) D-Glyceraldehyde 3-phosphate <=> 3-Phospho-D-glyceroyl phosphate. D-Glyceraldehyde 3-phosphate + Orthophosphate + NAD+ <=> 3-Phospho-D-glyceroyl phosphate + NADH + H+ (R01061, EC 1.2.1.12). Catalysed by glyceraldehyde 3-phosphate dehydrogenase (phosphorylating): gap (CI960_04855).
(7) 3-Phospho-D-glyceroyl phosphate <=> 3-Phospho-D-glycerate. ATP + 3-Phospho-D-glycerate <=> ADP + 3-Phospho-D-glyceroyl phosphate (R01512, EC 2.7.2.3). Catalysed by phosphoglycerate kinase: pgk (CI960_07310).
(8) 3-Phospho-D-glycerate <=> 2-Phospho-D-glycerate. 2-Phospho-D-glycerate <=> 3-Phospho-D-glycerate (R01518, EC 5.4.2.11, 5.4.2.12). Catalysed by 2,3-bisphosphoglycerate-dependent phosphoglycerate mutase: gpmA (CI960_00620), gpmA (CI960_06920); 2,3-bisphosphoglycerate-independent phosphoglycerate mutase: CI960_19500; 2,3-bisphosphoglycerate-independent phosphoglycerate mutase: CI960_04715.
(9) 2-Phospho-D-glycerate <=> Phosphoenolpyruvate. 2-Phospho-D-glycerate <=> Phosphoenolpyruvate + H2O (R00658, EC 4.2.1.11). Catalysed by enolase 1/2/3: CI960_17955, CI960_23065.
(10) Phosphoenolpyruvate => Pyruvate. ATP + Pyruvate <=> ADP + Phosphoenolpyruvate (R00200, EC 2.7.1.40). Catalysed by pyruvate kinase: pyk (CI960_22505).

## Gluconeogenesis, oxaloacetate => fructose-6P (module M00003, complete in this genome)
(1) Oxaloacetate => Phosphoenolpyruvate. ATP + Oxaloacetate <=> ADP + Phosphoenolpyruvate + CO2 (R00341, EC 4.1.1.49). Catalysed by phosphoenolpyruvate carboxykinase (ATP): pckA (CI960_20255).
(2) Phosphoenolpyruvate <=> 2-Phospho-D-glycerate. Reaction R00658 (CI960_17955, CI960_23065), as in step 9 of module M00001.
(3) 2-Phospho-D-glycerate <=> 3-Phospho-D-glycerate. Reaction R01518 (gpmA, CI960_19500, CI960_04715), as in step 8 of module M00001.
(4) 3-Phospho-D-glycerate <=> 3-Phospho-D-glyceroyl phosphate. Reaction R01512 (pgk), as in step 7 of module M00001.
(5) 3-Phospho-D-glyceroyl phosphate <=> D-Glyceraldehyde 3-phosphate. Reaction R01061 (gap), as in step 6 of module M00001.
(6) D-Glyceraldehyde 3-phosphate <=> Glycerone phosphate. Reaction R01015 (CI960_19710), as in step 5 of module M00001.
(7) Glycerone phosphate + D-Glyceraldehyde 3-phosphate <=> D-Fructose 1,6-bisphosphate. Reaction R01068 (fba, CI960_00625, CI960_11645), as in step 4 of module M00001.
(8) D-Fructose 1,6-bisphosphate => D-Fructose 6-phosphate. D-Fructose 1,6-bisphosphate + H2O <=> D-Fructose 6-phosphate + Orthophosphate (R00762, EC 3.1.3.11). Catalysed by fructose-1,6-bisphosphatase III: CI960_01510.

## Further reactions
Pyruvate <=> Acetyl-CoA. 2 Reduced ferredoxin + Acetyl-CoA + CO2 + 2 H+ <=> 2 Oxidized ferredoxin + Pyruvate + CoA (R01196, EC 1.2.7.1, 1.2.7.11). Catalysed by 2-oxoglutarate/2-oxoacid ferredoxin oxidoreductase subunit alpha: CI960_11155, CI960_20265; 2-oxoglutarate/2-oxoacid ferredoxin oxidoreductase subunit beta: CI960_11160, CI960_20260; pyruvate-ferredoxin/flavodoxin oxidoreductase: nifJ (CI960_05425).
Enzyme N6-(dihydrolipoyl)lysine <=> Enzyme N6-(lipoyl)lysine. Enzyme N6-(dihydrolipoyl)lysine + NAD+ <=> Enzyme N6-(lipoyl)lysine + NADH + H+ (R07618, EC 1.8.1.4). Catalysed by dihydrolipoyl dehydrogenase: lpdA (CI960_07400), lpdA (CI960_21445).
alpha-D-Glucose <=> beta-D-Glucose (R01602, EC 5.1.3.3). Catalysed by aldose 1-epimerase: CI960_01890, CI960_06320.
beta-D-Glucose => beta-D-Glucose 6-phosphate. ATP + beta-D-Glucose <=> ADP + beta-D-Glucose 6-phosphate (R01600, EC 2.7.1.1, 2.7.1.2). Catalysed by hexokinase: CI960_09965; glucokinase: CI960_01060, CI960_05545, CI960_06515, CI960_14415, CI960_20625.
alpha-D-Glucose 6-phosphate <=> beta-D-Glucose 6-phosphate (R02739, EC 5.3.1.9). Catalysed by glucose-6-phosphate isomerase: CI960_03845.
alpha-D-Glucose 6-phosphate <=> beta-D-Fructose 6-phosphate (R02740, EC 5.3.1.9). Catalysed by glucose-6-phosphate isomerase: CI960_03845.
D-Fructose 6-phosphate <=> D-Fructose 1,6-bisphosphate. Diphosphate + D-Fructose 6-phosphate <=> Orthophosphate + D-Fructose 1,6-bisphosphate (R00764, EC 2.7.1.90). Catalysed by diphosphate-dependent phosphofructokinase: CI960_11845; ATP-dependent phosphofructokinase / diphosphate-dependent phosphofructokinase: CI960_20400.
Pyruvate <=> Phosphoenolpyruvate. ATP + Pyruvate + Orthophosphate <=> AMP + Phosphoenolpyruvate + Diphosphate (R00206, EC 2.7.9.1). Catalysed by pyruvate, orthophosphate dikinase: CI960_08875.
Acetyl-CoA => Acetate. ATP + Acetate + CoA <=> ADP + Acetyl-CoA + Orthophosphate (R00229, EC 6.2.1.13). Catalysed by acetate---CoA ligase (ADP-forming): CI960_13280.
Acetate => Acetyl-CoA. ATP + Acetate + CoA <=> AMP + Diphosphate + Acetyl-CoA (R00235, EC 6.2.1.1). Catalysed by acetyl-CoA synthetase: CI960_17460.
D-Glucose 1-phosphate => alpha-D-Glucose. D-Glucose 1-phosphate + H2O <=> alpha-D-Glucose + Orthophosphate (R00947, EC 3.1.3.10). Catalysed by glucose-1-phosphatase: CI960_06425.
D-Glucose 1-phosphate <=> alpha-D-Glucose 6-phosphate (R00959, EC 5.4.2.2). Catalysed by phosphoglucomutase: CI960_16915.

## Compounds on the reference map, across all species
Pyruvate; Acetyl-CoA; D-Glucose; Acetate; Oxaloacetate; Thiamin diphosphate; Phosphoenolpyruvate; Acetaldehyde; D-Fructose 6-phosphate; D-Glucose 1-phosphate; Glycerone phosphate; D-Glyceraldehyde 3-phosphate; (S)-Lactate; 3-Phospho-D-glycerate; beta-D-Glucose; 3-Phospho-D-glyceroyl phosphate; alpha-D-Glucose; D-Fructose 1,6-bisphosphate; Ethanol; 2-Phospho-D-glycerate; alpha-D-Glucose 6-phosphate; 2,3-Bisphospho-D-glycerate; beta-D-Glucose 6-phosphate; Salicin; 2-(alpha-Hydroxyethyl)thiamine diphosphate; Arbutin; Arbutin 6-phosphate; Salicin 6-phosphate; Enzyme N6-(lipoyl)lysine; Enzyme N6-(dihydrolipoyl)lysine; [Dihydrolipoyllysine-residue acetyltransferase] S-acetyldihydrolipoyllysine

## Modules complete in this genome
Glycolysis, core module involving three-carbon compounds (M00002)
Gluconeogenesis, oxaloacetate => fructose-6P (M00003)
Glycolysis (Embden-Meyerhof pathway), glucose => pyruvate (M00001)
Pyruvate oxidation, pyruvate => acetyl-CoA (M00307)

## Related pathways
Citrate cycle (TCA cycle); Pentose phosphate pathway; Starch and sucrose metabolism; Pyruvate metabolism; Propanoate metabolism; Carbon fixation by Calvin cycle
